Organism: Candidatus Competibacter denitrificans Run_A_D11. Proteins placed by automatic annotation (unreviewed entries).

Member: tRNA (guanine(46)-N(7))-methyltransferase (EC 2.1.1.33). Genes: trmB (BN873_240044, W6M3A2)
  guanosine(46) in tRNA + S-adenosyl-L-methionine = N(7)-methylguanosine(46) in tRNA + S-adenosyl-L-homocysteine [RHEA:42708]

Pathway: N(7)-methylguanine-tRNA biosynthesis (trna modification) in Candidatus Competibacter denitrificans Run_A_D11.
